Protein homeostasis > autophagy > phagophore expansion > membrane shuttling > ATG9-2-18 membrane-recruiting complex
Chenopodium quinoa, MapMan bin assignment (MapMan store resource 546)

Identifier: 19.3.3.5.1
Parent bin: Protein homeostasis > autophagy > phagophore expansion > membrane shuttling
Child terms with annotated genes: Protein homeostasis > autophagy > phagophore expansion > membrane shuttling > ATG9-2-18 membrane-recruiting complex > component ATG9 (3); Protein homeostasis > autophagy > phagophore expansion > membrane shuttling > ATG9-2-18 membrane-recruiting complex > component ATG2 (3); Protein homeostasis > autophagy > phagophore expansion > membrane shuttling > ATG9-2-18 membrane-recruiting complex > component ATG18 (12)

Protein homeostasis > autophagy > phagophore expansion > membrane shuttling > ATG9-2-18 membrane-recruiting complex > component ATG9 (3):
aur62011889-ra aur62024729-ra aur62024730-ra

Protein homeostasis > autophagy > phagophore expansion > membrane shuttling > ATG9-2-18 membrane-recruiting complex > component ATG2 (3):
aur62011444-ra, aur62016617-ra, aur62016618-ra

Protein homeostasis > autophagy > phagophore expansion > membrane shuttling > ATG9-2-18 membrane-recruiting complex > component ATG18 (12):
- aur62000784-ra
- aur62000848-ra
- aur62005127-ra
- aur62005184-ra
- aur62008597-ra
- aur62015639-ra
- aur62028390-ra
- aur62029232-ra
- aur62031662-ra
- aur62032548-ra
- aur62033181-ra
- aur62039769-ra
